A KEGG organism pathway
Organism: Herbaspirillum hiltneri (Prokaryotes > Bacteria > Betaproteobacteria > Herbaspirillum)
Derived from the reference map by orthology, which does not show that the pathway is active here.

Reaction sequence 1
(1) D-Glucose 1-phosphate => dTDP-glucose. dTTP + D-Glucose 1-phosphate <=> Diphosphate + dTDP-glucose (R02328, EC 2.7.7.24). Catalysed by glucose-1-phosphate thymidylyltransferase: F506_01195, F506_19970.
(2) dTDP-glucose => dTDP-4-oxo-6-deoxy-D-glucose. dTDP-glucose <=> dTDP-4-oxo-6-deoxy-D-glucose + H2O (R06513, EC 4.2.1.46). Catalysed by dTDP-glucose 4,6-dehydratase: F506_01190, F506_19965.
(3) dTDP-4-oxo-6-deoxy-D-glucose <=> dTDP-4-dehydro-beta-L-rhamnose (R06514, EC 5.1.3.13). Catalysed by dTDP-4-dehydrorhamnose 3,5-epimerase: F506_19975, F506_19995.
(4) dTDP-4-dehydro-beta-L-rhamnose => dTDP-L-rhamnose. dTDP-L-rhamnose + NADP+ <=> dTDP-4-dehydro-beta-L-rhamnose + NADPH + H+ (R02777, EC 1.1.1.133). Catalysed by dTDP-4-dehydrorhamnose reductase: F506_19980.

Compounds on the reference map, across all species
D-Glucose 1-phosphate; dTDP-4-dehydro-beta-L-rhamnose; dTDP-glucose; dTDP-6-deoxy-beta-L-talose; dTDP-L-rhamnose; dTDP-4-amino-4,6-dideoxy-D-glucose; dTDP-D-glucuronate; dTDP-3,4-dioxo-2,6-dideoxy-D-glucose; dTDP-D-fucose; dTDP-4-dimethylamino-4,6-dideoxy-5-C-methyl-D-allose; dTDP-4-oxo-5-C-methyl-L-rhamnose; dTDP-4-amino-4,6-dideoxy-5-C-methyl-D-allose; dTDP-4-oxo-6-deoxy-D-glucose; dTDP-3-oxo-6-deoxy-D-glucose; dTDP-3-oxo-4,6-dideoxy-D-glucose; dTDP-3-amino-3,4,6-trideoxy-D-glucose; dTDP-D-desosamine; dTDP-6-deoxy-D-allose; dTDP-3-methyl-4-oxo-2,6-dideoxy-L-allose; dTDP-L-mycarose; Maltol; dTDP-L-megosamine; dTDP-L-olivose; dTDP-L-oleandrose; dTDP-4-oxo-2,6-dideoxy-D-glucose; dTDP-3-amino-3,6-dideoxy-D-glucose; dTDP-4-oxo-6-deoxy-D-allose; dTDP-4-oxo-2,6-dideoxy-L-mannose; dTDP-4-oxo-2,6-dideoxy-D-allose; dTDP-D-mycaminose; dTDP-3-amino-2,3,6-trideoxy-4-keto-D-glucose; dTDP-5-dimethyl-L-lyxose; dTDP-3-oxo-2,6-dideoxy-D-glucose; dTDP-2,6-dideoxy-D-kanosamine; dTDP-D-angolosamine; dTDP-4-oxo-2,3,6-trideoxy-D-glucose; dTDP-4-amino-2,3,4,6-tetradeoxy-D-glucose; dTDP-D-forosamine; dTDP-3-methyl-4-oxo-2,6-dideoxy-D-glucose; dTDP-3-amino-3,6-dideoxy-alpha-D-galactopyranose; dTDP-3-dimethylamino-3,6-dideoxy-alpha-D-galactopyranose; dTDP-3-dehydro-6-deoxy-alpha-D-galactopyranose; dTDP-3-acetamido-3,6-dideoxy-alpha-D-galactopyranose; dTDP-alpha-D-fucofuranose; dTDP-3-O-methyl-4-oxo-2,6-dideoxy-L-mannose; dTDP-3-N,N-dimethylamino-2,3,6-trideoxy-4-keto-D-glucose; dTDP-3-N,N-dimethylamino-4-oxo-2,3,6-trideoxy-L-allose; dTDP-4-hydroxyamino-4,6-dideoxy-alpha-D-glucose; dTDP-4-deoxy-4-thio-alpha-D-digitoxose; dTDP-3-O-methyl-beta-L-rhamnose; dTDP-4-oxo-alpha-D-xylose; dTDP-4-oxo-2-deoxy-alpha-D-pentos-2-ene; dTDP-4-oxo-2-deoxy-beta-L-xylose; dTDP-4-amino-2,4-dideoxy-beta-L-xylose; dTDP-4-methylamino-2,4-dideoxy-beta-L-xylose; dTDP-4-ethylamino-3-O-methyl-2,4-dideoxy-L-threo-pentopyranose; dTDP-3-methyl-4-oxo-alpha-D-ribopyranose; dTDP-madurosamine

This pathway is Polyketide sugar unit biosynthesis - Herbaspirillum hiltneri.
KEGG pathway hht00523
Class: Metabolism > Metabolism of terpenoids and polyketides

Modules complete in this genome
dTDP-L-Rha biosynthesis, Glc-1P => dTDP-L-Rha (M00793)

Related pathways
Novobiocin biosynthesis; Amino sugar and nucleotide sugar metabolism; Streptomycin biosynthesis
